Organism: Sulfurifustis variabilis skN76, genome GCF_002355415.1 (Gammaproteobacteria); 4 of 4 orthologous groups of one pathway present.

- SerA, Phosphoglycerate dehydrogenase (COG0111; EC 1.1.1.95): SVA_RS09090 (WP_096460924.1, 308 aa), SVA_RS10175 (WP_096461114.1, 393 aa)
- SerC, Phosphoserine aminotransferase (COG1932; EC 2.6.1.52): SVA_RS10180 (WP_096461115.1, 360 aa)
- SerB, Phosphoserine phosphatase (COG0560; EC 3.1.3.3): SVA_RS05630 (WP_096460025.1, 217 aa)
- GlyA, Glycine/serine hydroxymethyltransferase (COG0112; EC 2.1.2.1): SVA_RS10350 (WP_096461147.1, 421 aa)

Pathway or system: Serine biosynthesis.
